Benzoate degradation - Tateyamaria sp. SN3-11
KEGG pathway tate00362
Organism: Tateyamaria sp. SN3-11 (Prokaryotes > Bacteria > Alphaproteobacteria > Tateyamaria)
Projected from a reference pathway through KEGG orthologs, so not all of it need apply to this organism.
Only part of this genome's gene assignments is listed here.
Class: Metabolism > Xenobiotics biodegradation and metabolism

Reactions:
* 2-Oxo-2,3-dihydrofuran-5-acetate => 3-Oxoadipate. 2-Oxo-2,3-dihydrofuran-5-acetate + H2O <=> 3-Oxoadipate (R02991, EC 3.1.1.24). Catalysed by 3-oxoadipate enol-lactonase: pcaD (ACMHLQ_18125).
* 3-Oxoadipyl-CoA => Succinyl-CoA + Acetyl-CoA. Succinyl-CoA + Acetyl-CoA <=> CoA + 3-Oxoadipyl-CoA (R00829, EC 2.3.1.174). Catalysed by 3-oxoadipyl-CoA thiolase: pcaF (ACMHLQ_12890).
* 3,4-Dihydroxybenzoate => 3-Carboxy-cis,cis-muconate. 3,4-Dihydroxybenzoate + Oxygen <=> 3-Carboxy-cis,cis-muconate (R01631, EC 1.13.11.3). Catalysed by protocatechuate 3,4-dioxygenase, alpha subunit: pcaG (ACMHLQ_09640); protocatechuate 3,4-dioxygenase, beta subunit: pcaH (ACMHLQ_09635).
* 2-Carboxy-2,5-dihydro-5-oxofuran-2-acetate <=> 2-Oxo-2,3-dihydrofuran-5-acetate. 2-Carboxy-2,5-dihydro-5-oxofuran-2-acetate <=> 2-Oxo-2,3-dihydrofuran-5-acetate + CO2 (R03470, EC 4.1.1.44). Catalysed by 4-carboxymuconolactone decarboxylase: ACMHLQ_17865.
* 4-Hydroxybenzoate <=> 3,4-Dihydroxybenzoate. 4-Hydroxybenzoate + Oxygen + NADPH + H+ <=> 3,4-Dihydroxybenzoate + NADP+ + H2O (R01298, EC 1.14.13.2). Catalysed by p-hydroxybenzoate 3-monooxygenase: pobA (ACMHLQ_10880).
* 3-Hydroxypimeloyl-CoA => 3-Oxopimeloyl-CoA. 3-Hydroxypimeloyl-CoA + NAD+ <=> 3-Oxopimeloyl-CoA + NADH + H+ (R05305, EC 1.1.1.35). Catalysed by 3-hydroxyacyl-CoA dehydrogenase / enoyl-CoA hydratase / 3-hydroxybutyryl-CoA epimerase: ACMHLQ_17905; 3-hydroxyacyl-CoA dehydrogenase: ACMHLQ_08350.
* Crotonoyl-CoA => (S)-3-Hydroxybutanoyl-CoA. (S)-3-Hydroxybutanoyl-CoA <=> Crotonoyl-CoA + H2O (R03026, EC 4.2.1.17). Catalysed by 3-hydroxyacyl-CoA dehydrogenase / enoyl-CoA hydratase / 3-hydroxybutyryl-CoA epimerase: ACMHLQ_17905.
